Phosphatidylethanolamine biosynthesis in Ditibartonella apis

Class: Phospholipid metabolism. Proteins placed by automatic annotation (unreviewed entries).

Sub-pathway: phosphatidylethanolamine from CDP-diacylglycerol
Step 2 of 2: phosphatidylserine decarboxylase (EC 4.1.1.65). Genes: psd (PEB0149_005650, A0A1R0F844)
  a 1,2-diacyl-sn-glycero-3-phospho-L-serine + H(+) = a 1,2-diacyl-sn-glycero-3-phosphoethanolamine + CO2 [RHEA:20828]
